A KEGG organism pathway
Organism: Comamonas testosteroni TK102 (Prokaryotes > Bacteria > Betaproteobacteria > Comamonas)
Genes are placed on KEGG's reference pathway by orthology. The organism may not use every step.
Only part of this genome's gene assignments is listed here.

Genes
* sbcB (O987_17675): exodeoxyribonuclease I [K01141; EC 3.1.11.1]
* O987_15910: DNA ligase (NAD+) [K01972; EC 6.5.1.2]
* O987_13120: DNA polymerase III subunit alpha [K02337; EC 2.7.7.7]
* O987_00010: DNA polymerase III subunit beta [K02338; EC 2.7.7.7]
* O987_17300: DNA polymerase III subunit chi [K02339; EC 2.7.7.7]
* O987_27155: DNA polymerase III subunit delta [K02340; EC 2.7.7.7]
* O987_09845: DNA polymerase III subunit delta' [K02341; EC 2.7.7.7]
* O987_09925: DNA polymerase III subunit gamma/tau [K02343; EC 2.7.7.7]
* O987_20690: DNA mismatch repair protein MutS [K03555]
* O987_17020: exodeoxyribonuclease VII large subunit [K03601; EC 3.1.11.6]
* O987_20870: exodeoxyribonuclease VII small subunit [K03602; EC 3.1.11.6]
* O987_08130: RNA helicase [K03657; EC 5.6.2.4]
* O987_26495: hypothetical protein [K03657; EC 5.6.2.4]
* O987_04710: single-stranded-DNA-specific exonuclease [K07462; EC 3.1.-.-]

This pathway is Mismatch repair - Comamonas testosteroni TK102.
KEGG pathway ctes03430
Class: Genetic Information Processing > Replication and repair

DNA mismatch repair (MMR) is a highly conserved biological pathway that plays a key role in maintaining genomic stability. MMR corrects DNA mismatches generated during DNA replication, thereby preventing mutations from becoming permanent in dividing cells. MMR also suppresses homologous recombination and was recently shown to play a role in DNA damage signaling. Defects in MMR are associated with genome-wide instability, predisposition to certain types of cancer including HNPCC, resistance to certain chemotherapeutic agents, and abnormalities in meiosis and sterility in mammalian systems. The Escherichia coli MMR pathway has been extensively studied and is well characterized. In E. coli, the mismatch-activated MutS-MutL-ATP complex licenses MutH to incise the nearest unmethylated GATC sequence. UvrD and an exonuclease generate a gap. This gap is filled by pol III and DNA ligase. The GATC sites are then methylated by Dam. Several human MMR proteins have been identified based on their homology to E. coli MMR proteins. These include human homologs of MutS and MutL. Although E. coli MutS and MutL proteins are homodimers, human MutS and MutL homologs are heterodimers. The role of hemimethylated dGATC sites as a signal for strand discrimination is not conserved from E. coli to human. Human MMR is presumed to be nick-directed in vivo, and is thought to discriminate daughter and template strands using a strand-specific nick.
